One subsystem of EMBL GEMs Nafulsella turpanensis ZLM 10, a genome-scale metabolic model of Nafulsella turpanensis ZLM 10: 4 reactions and 3 genes.
The model file names no subsystems; reactions are grouped by the subsystem or pathway that their identifiers have in BiGG, VMH, KEGG or MetaCyc, so a group may be only a fragment of its pathway.

1. Acetate kinase, EC 2.7.2.15
   Acetate + ATP <-> Acetyl phosphate + ADP  (cytosol)
   Genes: WP_017732167.1

2. Phosphotransacetylase, EC 2.3.1.8
   Acetyl-CoA + Phosphate <-> Acetyl phosphate + CoA  (cytosol)
   Genes: WP_017732166.1

3. Acetyl-CoA synthetase, EC 6.2.1.1
   Acetate + ATP + CoA -> Acetyl-CoA + AMP + Diphosphate  (cytosol)
   Genes: WP_017730109.1

4. Aldose reductase (acetol)
   Acetol + H+ + NADPH -> (S)-Propane-1,2-diol + NADP+  (cytosol)

Genes: WP_017732167.1, WP_017730109.1, WP_017732166.1

Subsystem: Pyruvate metabolism